MapMan bin: Lipid metabolism > sphingolipid metabolism > complex sphingolipid biosynthesis > glycosylinositol phosphorylceramide (GIPC) biosynthesis
Species: Physcomitrium patens
Database: MapMan bin assignment (MapMan store resource 542)
Identifier: 5.4.3.3
Parent bin: Lipid metabolism > sphingolipid metabolism > complex sphingolipid biosynthesis
Child terms with annotated genes: Lipid metabolism > sphingolipid metabolism > complex sphingolipid biosynthesis > glycosylinositol phosphorylceramide (GIPC) biosynthesis > inositol phosphorylceramide synthase (IPCS) (3); Lipid metabolism > sphingolipid metabolism > complex sphingolipid biosynthesis > glycosylinositol phosphorylceramide (GIPC) biosynthesis > inositol phosphorylceramide glucuronosyltransferase (IPUT1) (2); Lipid metabolism > sphingolipid metabolism > complex sphingolipid biosynthesis > glycosylinositol phosphorylceramide (GIPC) biosynthesis > GIPC mannosyltransferase (GMT1) (1); Lipid metabolism > sphingolipid metabolism > complex sphingolipid biosynthesis > glycosylinositol phosphorylceramide (GIPC) biosynthesis > GIPC N-acetylglucosamine transferase (GINT1) (3)

Lipid metabolism > sphingolipid metabolism > complex sphingolipid biosynthesis > glycosylinositol phosphorylceramide (GIPC) biosynthesis > inositol phosphorylceramide synthase (IPCS) (3):
pp3c20_10120v3.1, pp3c23_1080v3.1, pp3c8_19970v3.1

Lipid metabolism > sphingolipid metabolism > complex sphingolipid biosynthesis > glycosylinositol phosphorylceramide (GIPC) biosynthesis > inositol phosphorylceramide glucuronosyltransferase (IPUT1) (2):
- pp3c1_6500v3.1
- pp3c2_32110v3.1

Lipid metabolism > sphingolipid metabolism > complex sphingolipid biosynthesis > glycosylinositol phosphorylceramide (GIPC) biosynthesis > GIPC mannosyltransferase (GMT1) (1):
- pp3c7_11620v3.1

Lipid metabolism > sphingolipid metabolism > complex sphingolipid biosynthesis > glycosylinositol phosphorylceramide (GIPC) biosynthesis > GIPC N-acetylglucosamine transferase (GINT1) (3):
- pp3c16_2210v3.1
- pp3c5_3040v3.1
- pp3c6_28590v3.1
